# Cytoskeleton organisation > plastid movement > actin stability co-factor (PMIR)

Organism: Selaginella moellendorffii
Source: MapMan bin assignment (PLAZA 5.0)

Genes assigned to this bin (2):
- SMO164G0113
- SMO200G0181

Identifier: 20.5.5
Parent bin: Cytoskeleton organisation > plastid movement
